A KEGG organism pathway
Organism: Staphylococcus warneri (Prokaryotes > Bacteria > Bacilli > Staphylococcus)
The steps and any description are KEGG's general ones. This genome's genes are matched to them by orthology.

Interactions and regulation (reference wiring, genes placed by orthology):
  A284_04260 [agrD] is linked to A284_04255 [agrC] via AIP-1/AIP-2/AIP-3.
  A284_04255 [agrC] activates A284_04250 [agrA] by phosphorylation.
  A284_04250 [agrA] induces expression of A284_04250 [agrA], A284_04255 [agrC], A284_04260 [agrD], A284_04265 [agrB], A284_04270 [hld]/A284_04275 [hld] and A284_07745 [psmB] group (A284_07745 [psmB], A284_07750 [psmB], A284_07755 [psmB], A284_07760 [psmB], A284_07765 [psmB]).
  A284_03795 [luxS] is linked to R-THMF (relation type not given).
  A284_04265 [agrB] is linked to A284_04255 [agrC] via GBAP.
  A284_04250 [agrA] induces expression of A284_01095 [sspA]/A284_11160 [sspA].

Genes:
  A284_03795: S-ribosylhomocysteinase [K07173; EC 4.4.1.21]
  A284_07100: host factor-I protein [K03666]
  A284_06800: anthranilate synthase component I [K01657; EC 4.1.3.27]
  A284_06795: anthranilate synthase component II [K01658; EC 4.1.3.27]
  A284_11055: putative biofilm-associated protein [K20276]
  A284_04935: riboflavin biosynthesis protein RibD [K11752; EC 3.5.4.26, 1.1.1.193]
  A284_10230: hypothetical protein [K09936]
  A284_04260: accessory gene regulator protein D [K07800]
  A284_04265: accessory gene regulator B [K07813]
  A284_04255: accessory gene regulator C [K07706; EC 2.7.13.3]
  A284_04250: accessory gene regulator A [K07707]
  A284_04270: hypothetical protein [K11039]
  A284_04275: hypothetical protein [K11039]
  A284_07745: antibacterial protein [K20337]
  A284_07750: phenol soluble modulin beta 1 [K20337]
  A284_07755: phenol soluble modulin beta 1 [K20337]
  A284_07760: phenol soluble modulin beta 1 [K20337]
  A284_07765: cytolytic toxin PSM beta1 [K20337]
  A284_04965: repressor of toxins [K20338]
  A284_08820: putative oligopeptide transport system permease [K15581]
  A284_08815: oligopeptide ABC transporter permease [K15582]
  A284_08810: oligopeptide ABC transporter ATP-binding protein [K15583]
  A284_08805: ABC transporter family protein [K10823]
  A284_00710: hypothetical protein [K02035]
  A284_02425: ABC transporter substrate-binding protein [K02035]
  A284_00715: hypothetical protein [K02033]
  A284_06730: peptide ABC transporter permease [K02033]
  A284_00720: hypothetical protein [K02034]
  A284_06735: oligopeptide transporter permease [K02034]
  A284_00725: hypothetical protein [K02031]
  A284_06740: ABC-type dipeptide/oligopeptide/nickel transporter, ATPase component 2 [K02031]
  A284_00730: hypothetical protein [K02032]
  A284_06745: opp-2F protein [K02032]
  A284_03520: tagatose 1,6-diphosphate aldolase [K01635; EC 4.1.2.40]
  A284_02275: hypothetical protein [K03217]
  A284_04015: hypothetical protein [K03217]
  A284_01095: glutamyl endopeptidase [K01318; EC 3.4.21.19]
  A284_11160: hypothetical protein [K01318; EC 3.4.21.19]
  A284_08630: Competence transcription factor [K02250]
  A284_05560: bifunctional preprotein translocase subunit SecD/SecF [K12257]
  secE (A284_10670): preprotein translocase subunit SecE [K03073]
  secG (A284_09410): preprotein translocase subunit SecG [K03075]
  secY (A284_00695): preprotein translocase subunit SecY [K03076]
  secY (A284_03415): preprotein translocase subunit SecY [K03076]
  A284_05555: preprotein translocase subunit YajC [K03210]
  A284_00675: preprotein translocase subunit SecA [K03070; EC 7.4.2.8]
  A284_09545: preprotein translocase subunit SecA [K03070; EC 7.4.2.8]
  A284_07440: signal recognition particle-docking protein FtsY [K03110]
  A284_07430: signal recognition particle protein [K03106; EC 3.6.5.4]

This pathway is Quorum sensing - Staphylococcus warneri.
KEGG pathway swa02024
Class: Cellular Processes > Cellular community - prokaryotes
